A KEGG organism pathway
Organism: Thermoproteus uzoniensis (Prokaryotes > Archaea > Thermoproteota > Thermoproteus)
Genes are placed on KEGG's reference pathway by orthology. The organism may not use every step.

Reaction sequence 1 (genes listed for only part of it):
1) Glycine => L-Serine. 5,10-Methylenetetrahydrofolate + Glycine + H2O <=> Tetrahydrofolate + L-Serine (R00945, EC 2.1.2.1). Catalysed by glycine hydroxymethyltransferase: TUZN_1591.
2) L-Serine => Hydroxypyruvate. Reaction R00588. No gene is listed for this step.
3) Hydroxypyruvate => D-Glycerate. Reaction R01388. No gene is listed for this step.
4) D-Glycerate => 2-Phospho-D-glycerate. D-Glycerate + ATP <=> 2-Phospho-D-glycerate + ADP (R08572, EC 2.7.1.165). Catalysed by glycerate 2-kinase: TUZN_0409.
5) 2-Phospho-D-glycerate <=> Phosphoenolpyruvate. 2-Phospho-D-glycerate <=> Phosphoenolpyruvate + H2O (R00658, EC 4.2.1.11). Catalysed by enolase 1/2/3: TUZN_1605.
6) Phosphoenolpyruvate => Oxaloacetate. Orthophosphate + Oxaloacetate <=> H2O + Phosphoenolpyruvate + CO2 (R00345, EC 4.1.1.31). Catalysed by phosphoenolpyruvate carboxylase: TUZN_0944, TUZN_1658.
7) Oxaloacetate => (S)-Malate. (S)-Malate + NAD+ <=> Oxaloacetate + NADH + H+ (R00342, EC 1.1.1.37). Catalysed by malate dehydrogenase: TUZN_2130.
8) (S)-Malate => L-Malyl-CoA. Reaction R01256. No gene is listed for this step.
9) L-Malyl-CoA => Glyoxylate. Reaction R00473. No gene is listed for this step.
10) Glyoxylate => Glycine. Reaction R00588. No gene is listed for this step.

Reaction sequence 2:
1) D-Ribulose 5-phosphate + Formaldehyde <=> D-arabino-Hex-3-ulose 6-phosphate (R05338, EC 4.1.2.43). Catalysed by 3-hexulose-6-phosphate synthase: TUZN_2015.
2) D-arabino-Hex-3-ulose 6-phosphate <=> D-Fructose 6-phosphate (R05339, EC 5.3.1.27). Catalysed by 6-phospho-3-hexuloisomerase: TUZN_0737.
3) D-Fructose 6-phosphate => D-Fructose 1,6-bisphosphate. ATP + D-Fructose 6-phosphate <=> ADP + D-Fructose 1,6-bisphosphate (R00756, EC 2.7.1.11). Catalysed by ATP-dependent phosphofructokinase / diphosphate-dependent phosphofructokinase: TUZN_0389.
4) D-Fructose 1,6-bisphosphate <=> D-Glyceraldehyde 3-phosphate. D-Fructose 1,6-bisphosphate <=> Glycerone phosphate + D-Glyceraldehyde 3-phosphate (R01068, EC 4.1.2.13). Catalysed by fructose 1,6-bisphosphate aldolase/phosphatase: TUZN_1742; fructose-bisphosphate aldolase, class I: TUZN_0390.

Reaction sequence 3 (genes listed for only part of it):
1) 3-Phospho-D-glycerate => 3-Phosphonooxypyruvate. 3-Phospho-D-glycerate + NAD+ <=> 3-Phosphonooxypyruvate + NADH + H+ (R01513, EC 1.1.1.95). Catalysed by D-3-phosphoglycerate dehydrogenase / 2-oxoglutarate reductase: TUZN_1375.
2) 3-Phosphonooxypyruvate => O-Phospho-L-serine. Reaction R04173. No gene is listed for this step.
3) O-Phospho-L-serine => L-Serine. O-Phospho-L-serine + H2O <=> L-Serine + Orthophosphate (R00582, EC 3.1.3.3). Catalysed by phosphoserine phosphatase: TUZN_0321.

Further reactions:
- Acetate <=> Acetyl-CoA. ATP + Acetate + CoA <=> AMP + Diphosphate + Acetyl-CoA (R00235, EC 6.2.1.1). Catalysed by acetyl-CoA synthetase: TUZN_0208, TUZN_0204, TUZN_2145, TUZN_2216, TUZN_1743.
- (2R)-3-Sulfolactate => 3-Sulfopyruvate. (2R)-3-Sulfolactate + NAD+ <=> 3-Sulfopyruvate + NADH + H+ (R07136, EC 1.1.1.37). Catalysed by malate dehydrogenase: TUZN_2130.
- D-Fructose 1,6-bisphosphate => D-Fructose 6-phosphate. D-Fructose 1,6-bisphosphate + H2O <=> D-Fructose 6-phosphate + Orthophosphate (R00762, EC 3.1.3.11). Catalysed by fructose 1,6-bisphosphate aldolase/phosphatase: TUZN_1742.
- L-Serine => 5,10-Methylenetetrahydromethanopterin. L-Serine + 5,6,7,8-Tetrahydromethanopterin <=> 5,10-Methylenetetrahydromethanopterin + Glycine + H2O (R09099, EC 2.1.2.1). Catalysed by glycine hydroxymethyltransferase: TUZN_1591.
- 2-Phospho-D-glycerate <=> 3-Phospho-D-glycerate (R01518, EC 5.4.2.12). Catalysed by 2,3-bisphosphoglycerate-independent phosphoglycerate mutase: TUZN_1419.
- Formate => CO2. Formate + NAD+ <=> H+ + CO2 + NADH (R00519, EC 1.17.1.9). Catalysed by formate dehydrogenase major subunit: TUZN_1229; formate dehydrogenase iron-sulfur subunit: TUZN_1230; formate dehydrogenase subunit gamma: TUZN_1231.
- Acetyl-CoA => Pyruvate. 2 Reduced ferredoxin + Acetyl-CoA + CO2 + 2 H+ <=> 2 Oxidized ferredoxin + Pyruvate + CoA (R01196, EC 1.2.7.1). Catalysed by pyruvate ferredoxin oxidoreductase alpha subunit: TUZN_1450, TUZN_0993, TUZN_1721; pyruvate ferredoxin oxidoreductase beta subunit: TUZN_1451, TUZN_0992, TUZN_1720; pyruvate ferredoxin oxidoreductase delta subunit: TUZN_1722, TUZN_1449; pyruvate ferredoxin oxidoreductase gamma subunit: TUZN_1448, TUZN_1723.
- Pyruvate => Phosphoenolpyruvate. ATP + Pyruvate + H2O <=> AMP + Phosphoenolpyruvate + Orthophosphate (R00199, EC 2.7.9.2). Catalysed by pyruvate, water dikinase: TUZN_0526.

Compounds on the reference map, across all species:
CO2; Pyruvate; Acetyl-CoA; Acetate; Oxaloacetate; Glycine; Glyoxylate; Formate; L-Serine; Formaldehyde; Phosphoenolpyruvate; L-Tyrosine; D-Fructose 6-phosphate; Tetrahydrofolate; Glycerone phosphate; D-Glyceraldehyde 3-phosphate; Methanol; 5,10-Methylenetetrahydrofolate; (S)-Malate; Hydroxypyruvate; Glycerone; 3-Phospho-D-glycerate; D-Ribulose 5-phosphate; Methylamine; Acetyl phosphate; D-Xylulose 5-phosphate; CO; D-Glycerate; 2-Oxoadipate; D-Fructose 1,6-bisphosphate; Tyramine; Dimethylamine; Trimethylamine; Sulfoacetaldehyde; 2-Phospho-D-glycerate; Methanofuran; Coenzyme F420; Formylmethanofuran; O-Phospho-L-serine; S-Formylglutathione; N-Methyl-L-glutamate; Reduced coenzyme F420; Trimethylamine N-oxide; 5,6,7,8-Tetrahydromethanopterin; 5-Formyl-5,6,7,8-tetrahydromethanopterin; Methane; 3-Phosphonooxypyruvate; Coenzyme M; 2-(Methylthio)ethanesulfonate; 5,10-Methenyltetrahydromethanopterin; L-Malyl-CoA; 5,10-Methylenetetrahydromethanopterin; 5-Methyl-5,6,7,8-tetrahydromethanopterin; Coenzyme B; 5-Amino-6-(1-D-ribitylamino)uracil; Coenzyme M 7-mercaptoheptanoylthreonine-phosphate heterodisulfide; 3-Sulfopyruvate; D-arabino-Hex-3-ulose 6-phosphate; (2R)-O-Phospho-3-sulfolactate; (2R)-3-Sulfolactate; S-(Hydroxymethyl)glutathione; (R)-(Homo)2-citrate; 2-Oxopimelate; 2-Oxosuberate; 7-Oxoheptanoic acid; 7-Mercaptoheptanoic acid; 7-Mercaptoheptanoylthreonine; (-)-threo-Iso(homo)2-citrate; (R)-(Homo)3-citrate; (-)-threo-Iso(homo)3-citrate; 5-Methyl-H4SPT; Tetrahydrosarcinapterin; Coenzyme F420-3; Coenzyme F420-1; Coenzyme F420-0; 7,8-Didemethyl-8-hydroxy-5-deazariboflavin; (2S)-Lactyl-2-diphospho-5'-guanosine; (2S)-2-Phospholactate; cis-(Homo)2-aconitate; cis-(Homo)3-aconitate; gamma-Glutamyltyramine; (5-Formylfuran-3-yl)methyl phosphate; [5-(Aminomethyl)furan-3-yl]methyl phosphate; [5-(Aminomethyl)furan-3-yl]methyl diphosphate; (4-{4-[2-(gamma-L-Glutamylamino)ethyl]phenoxymethyl}furan-2-yl)methanamine; 5-Amino-5-(4-hydroxybenzyl)-6-(D-ribitylimino)-5,6-dihydrouracil; Dehydro coenzyme F420-0; Enolpyruvoyl-2-diphospho-5'-guanosine

This pathway is Methane metabolism - Thermoproteus uzoniensis.
KEGG pathway tuz00680
Class: Metabolism > Energy metabolism

Methane is metabolized principally by methanotrophs and methanogens in the global carbon cycle. Methanotrophs consume methane as the only source of carbon, while methanogens produce methane as a metabolic byproduct. Methylotrophs, which are microorganisms that can obtain energy for growth by oxidizing one-carbon compounds, such as methanol and methane, are situated between methanotrophs and methanogens. Methanogens can obtain energy for growth by converting a limited number of substrates to methane under anaerobic conditions. Three types of methanogenic pathways are known: CO2 to methane, methanol to methane, and acetate to methane. Methanogens use 2-mercaptoethanesulfonate (CoM; coenzyme M) as the terminal methyl carrier in methanogenesis and have four enzymes for CoM biosynthesis. Coenzyme B-Coenzyme M heterodisulfide reductase (Hdr), requiring for the final reaction steps of methanogenic pathway, is divided into two types: cytoplasmic HdrABC in most methanogens and membrane-bound HdrED in Methanosarcina species. In methanotrophs and methyltrophs methane is oxidized to form formaldehyde, which is at the diverging point for further oxidation to CO2 for energy source and assimilation for biosynthesis. There are three pathways that convert formaldehyde to C2 or C3 compounds: serine pathway, ribulose monophosphate pathway, and xylulose monophosphate pathway. The first two pathways are found in prokaryotes and the third is found in yeast. As a special case of methylotrophs, various amines can be used as carbon sources in trimethylamine metabolism.

Related pathways:
- Glycolysis / Gluconeogenesis; Pentose phosphate pathway; Glycine, serine and threonine metabolism; Lysine biosynthesis; Glyoxylate and dicarboxylate metabolism; Other carbon fixation pathways; Riboflavin metabolism; Folate biosynthesis; Nitrogen metabolism; Sulfur metabolism
